# Coenzyme metabolism > NAD/NADP biosynthesis > Preiss-Handler salvage pathway > nicotinate phosphoribosyltransferase (NAPRT)

Organism: Zea mays
Source: MapMan bin assignment (MapMan store resource 537)

Genes assigned to this bin (3):
- LOC100274271 (uncharacterized LOC100274271)
- LOC100286133 (uncharacterized LOC100286133)
- Zm00001d003674

Identifier: 7.9.2.2
Parent bin: Coenzyme metabolism > NAD/NADP biosynthesis > Preiss-Handler salvage pathway
